Cell Envelope Biosynthesis in Azoarcus olearius DQS4
Subsystem of EMBL GEMs Azoarcus olearius DQS4, a genome-scale metabolic model of Azoarcus olearius DQS4. It holds 114 reactions and 54 genes.
The model file names no subsystems; reactions are grouped by the subsystem or pathway that their identifiers have in BiGG, VMH, KEGG or MetaCyc, so a group may be only a fragment of its pathway.

- Acetoacetyl-ACP + H+ + NADPH <=> (3R)-3-Hydroxyacyl-[acyl-carrier protein] + NADP+ in the cytosol. 3-oxoacyl-[acyl-carrier-protein] reductase (n-C4:0) (EC 1.1.1.100), encoded by WP_011764756.1 or WP_011764757.1 or WP_065340209.1 or WP_065340279.1.
- (3R)-3-Hydroxyacyl-[acyl-carrier protein] => But-2-enoyl-[acyl-carrier protein] + H2O in the cytosol. 3-hydroxyacyl-[acyl-carrier-protein] dehydratase (n-C4:0) (EC 4.2.1.58), encoded by WP_011765631.1.
- But-2-enoyl-[acyl-carrier protein] + H+ + NADH => Butyryl-ACP (n-C4:0ACP) + NAD+ in the cytosol. Enoyl-[acyl-carrier-protein] reductase (NADH) (n-C4:0) (EC 2.3.1.-), encoded by WP_011765302.1 or WP_011765861.1 or WP_065339950.1.
- Butyryl-ACP (n-C4:0ACP) + H+ + Malonyl-[acyl-carrier protein] => 3-Oxohexanoyl-[acyl-carrier protein] + Acyl carrier protein + CO2 in the cytosol. 3-oxoacyl-[acyl-carrier-protein] synthase (n-C6:0) (EC 2.3.1.86), encoded by WP_011765356.1 or WP_011765360.1 or WP_065339462.1 or WP_065341539.1.
- 3-Oxohexanoyl-[acyl-carrier protein] + H+ + NADPH <=> (R)-3-Hydroxyhexanoyl-[acyl-carrier protein] + NADP+ in the cytosol. 3-oxoacyl-[acyl-carrier-protein] reductase (n-C6:0) (EC 2.3.1.86), encoded by WP_011764756.1 or WP_011764757.1 or WP_065340209.1 or WP_065340279.1.
- (R)-3-Hydroxyhexanoyl-[acyl-carrier protein] => H2O + Trans-Hex-2-enoyl-[acyl-carrier protein] in the cytosol. 3-hydroxyacyl-[acyl-carrier-protein] dehydratase (n-C6:0) (EC 4.2.1.59), encoded by WP_011765631.1.
- H+ + NADH + Trans-Hex-2-enoyl-[acyl-carrier protein] => Hexanoyl-ACP (n-C6:0ACP) + NAD+ in the cytosol. Enoyl-[acyl-carrier-protein] reductase (NADH) (n-C6:0) (EC 2.3.1.-), encoded by WP_011765302.1 or WP_011765861.1 or WP_065339950.1.
- H+ + Hexanoyl-ACP (n-C6:0ACP) + Malonyl-[acyl-carrier protein] => 3-Oxooctanoyl-[acyl-carrier protein] + Acyl carrier protein + CO2 in the cytosol. 3-oxoacyl-[acyl-carrier-protein] synthase (n-C8:0) (EC 2.3.1.86), encoded by WP_011765356.1 or WP_011765360.1 or WP_065339462.1 or WP_065341539.1.
- 3-Oxooctanoyl-[acyl-carrier protein] + H+ + NADPH <=> (R)-3-Hydroxyoctanoyl-[acyl-carrier protein] + NADP+ in the cytosol. 3-oxoacyl-[acyl-carrier-protein] reductase (n-C8:0) (EC 2.3.1.86), encoded by WP_011764756.1 or WP_011764757.1 or WP_065340209.1 or WP_065340279.1.
- (R)-3-Hydroxyoctanoyl-[acyl-carrier protein] => H2O + Trans-Oct-2-enoyl-[acyl-carrier protein] in the cytosol. 3-hydroxyacyl-[acyl-carrier-protein] dehydratase (n-C8:0) (EC 4.2.1.59), encoded by WP_011765631.1.
- H+ + NADH + Trans-Oct-2-enoyl-[acyl-carrier protein] => NAD+ + Octanoyl-ACP (n-C8:0ACP) in the cytosol. Enoyl-[acyl-carrier-protein] reductase (NADH) (n-C8:0) (EC 2.3.1.-), encoded by WP_011765302.1 or WP_011765861.1 or WP_065339950.1.
- H+ + Malonyl-[acyl-carrier protein] + Octanoyl-ACP (n-C8:0ACP) => 3-Oxodecanoyl-[acyl-carrier protein] + Acyl carrier protein + CO2 in the cytosol. 3-oxoacyl-[acyl-carrier-protein] synthase (n-C10:0) (EC 2.3.1.86), encoded by WP_011765356.1 or WP_011765360.1 or WP_065339462.1 or WP_065341539.1.
- 3-Oxodecanoyl-[acyl-carrier protein] + H+ + NADPH <=> (R)-3-Hydroxydecanoyl-[acyl-carrier protein] + NADP+ in the cytosol. 3-oxoacyl-[acyl-carrier-protein] reductase (n-C10:0) (EC 2.3.1.86), encoded by WP_011764756.1 or WP_011764757.1 or WP_065340209.1 or WP_065340279.1.
- (R)-3-Hydroxydecanoyl-[acyl-carrier protein] => H2O + Trans-Dec-2-enoyl-[acyl-carrier protein] in the cytosol. 3-hydroxyacyl-[acyl-carrier-protein] dehydratase (n-C10:0) (EC 4.2.1.59), encoded by WP_011765631.1.
- H+ + NADH + Trans-Dec-2-enoyl-[acyl-carrier protein] => Decanoyl-ACP (n-C10:0ACP) + NAD+ in the cytosol. Enoyl-[acyl-carrier-protein] reductase (NADH) (n-C10:0) (EC 2.3.1.-), encoded by WP_011765302.1 or WP_011765861.1 or WP_065339950.1.
- Decanoyl-ACP (n-C10:0ACP) + H+ + Malonyl-[acyl-carrier protein] => 3-Oxododecanoyl-[acyl-carrier protein] + Acyl carrier protein + CO2 in the cytosol. 3-oxoacyl-[acyl-carrier-protein] synthase (n-C12:0) (EC 2.3.1.86), encoded by WP_011765356.1 or WP_011765360.1 or WP_065339462.1 or WP_065341539.1.
- 3-Oxododecanoyl-[acyl-carrier protein] + H+ + NADPH <=> (R)-3-Hydroxydodecanoyl-[acyl-carrier protein] + NADP+ in the cytosol. 3-oxoacyl-[acyl-carrier-protein] reductase (n-C12:0) (EC 2.3.1.86), encoded by WP_011764756.1 or WP_011764757.1 or WP_065340209.1 or WP_065340279.1.
- (R)-3-Hydroxydodecanoyl-[acyl-carrier protein] => H2O + Trans-Dodec-2-enoyl-[acyl-carrier protein] in the cytosol. 3-hydroxyacyl-[acyl-carrier-protein] dehydratase (n-C12:0) (EC 4.2.1.59), encoded by WP_011765631.1.
- H+ + NADH + Trans-Dodec-2-enoyl-[acyl-carrier protein] => Dodecanoyl-ACP (n-C12:0ACP) + NAD+ in the cytosol. Enoyl-[acyl-carrier-protein] reductase (NADH) (n-C12:0) (EC 2.3.1.-), encoded by WP_011765302.1 or WP_011765861.1 or WP_065339950.1.
- Dodecanoyl-ACP (n-C12:0ACP) + H+ + Malonyl-[acyl-carrier protein] => 3-Oxotetradecanoyl-[acyl-carrier protein] + Acyl carrier protein + CO2 in the cytosol. 3-oxoacyl-[acyl-carrier-protein] synthase (n-C14:0) (EC 2.3.1.86), encoded by WP_011765356.1 or WP_011765360.1 or WP_065339462.1 or WP_065341539.1.
- 3-Oxotetradecanoyl-[acyl-carrier protein] + H+ + NADPH <=> (R)-3-Hydroxytetradecanoyl-[acyl-carrier protein] + NADP+ in the cytosol. 3-oxoacyl-[acyl-carrier-protein] reductase (n-C14:0) (EC 2.3.1.86), encoded by WP_011764756.1 or WP_011764757.1 or WP_065340209.1 or WP_065340279.1.
- (R)-3-Hydroxytetradecanoyl-[acyl-carrier protein] => H2O + Trans-Tetradec-2-enoyl-[acyl-carrier protein] in the cytosol. 3-hydroxyacyl-[acyl-carrier-protein] dehydratase (n-C14:0) (EC 4.2.1.59), encoded by WP_011765631.1.
- H+ + NADH + Trans-Tetradec-2-enoyl-[acyl-carrier protein] => Myristoyl-ACP (n-C14:0ACP) + NAD+ in the cytosol. Enoyl-[acyl-carrier-protein] reductase (NADH) (n-C14:0) (EC 2.3.1.-), encoded by WP_011765302.1 or WP_011765861.1 or WP_065339950.1.
- H+ + Malonyl-[acyl-carrier protein] + Myristoyl-ACP (n-C14:0ACP) => 3-Oxohexadecanoyl-[acyl-carrier protein] + Acyl carrier protein + CO2 in the cytosol. 3-oxoacyl-[acyl-carrier-protein] synthase (n-C16:0) (EC 2.3.1.86), encoded by WP_011765356.1 or WP_011765360.1 or WP_065339462.1 or WP_065341539.1.
- 3-Oxohexadecanoyl-[acyl-carrier protein] + H+ + NADPH <=> R-3-hydroxypalmitoyl-[acyl-carrier protein] + NADP+ in the cytosol. 3-oxoacyl-[acyl-carrier-protein] reductase (n-C16:0) (EC 2.3.1.86), encoded by WP_011764756.1 or WP_011764757.1 or WP_065340209.1 or WP_065340279.1.
- R-3-hydroxypalmitoyl-[acyl-carrier protein] => H2O + Trans-Hexadec-2-enoyl-[acyl-carrier protein] in the cytosol. 3-hydroxyacyl-[acyl-carrier-protein] dehydratase (n-C16:0) (EC 4.2.1.59), encoded by WP_011765631.1.
- H+ + NADH + Trans-Hexadec-2-enoyl-[acyl-carrier protein] => NAD+ + Palmitoyl-ACP (n-C16:0ACP) in the cytosol. Enoyl-[acyl-carrier-protein] reductase (NADH) (n-C16:0) (EC 1.3.1.9), encoded by WP_011765302.1 or WP_011765861.1 or WP_065339950.1.
- H+ + Malonyl-[acyl-carrier protein] + Palmitoyl-ACP (n-C16:0ACP) => 3-Oxooctadecanoyl-[acyl-carrier protein] + Acyl carrier protein + CO2 in the cytosol. 3-oxoacyl-[acyl-carrier-protein] synthase (n-C18:0) (EC 2.3.1.41), encoded by WP_011765356.1 or WP_011765360.1 or WP_065339462.1 or WP_065341539.1.
- 3-Oxooctadecanoyl-[acyl-carrier protein] + H+ + NADPH <=> (R)-3-Hydroxyoctadecanoyl-[acyl-carrier protein] + NADP+ in the cytosol. 3-oxoacyl-[acyl-carrier-protein] reductase (n-C18:0) (EC 1.1.1.100), encoded by WP_011764756.1 or WP_011764757.1 or WP_065340209.1 or WP_065340279.1.
- (R)-3-Hydroxyoctadecanoyl-[acyl-carrier protein] => H2O + Trans-octadec-2-enoyl-[acyl-carrier protein] in the cytosol. 3-hydroxyacyl-[acyl-carrier-protein] dehydratase (n-C18:0) (EC 4.2.1.61), encoded by WP_011765631.1.
- H+ + NADH + Trans-octadec-2-enoyl-[acyl-carrier protein] => NAD+ + Octadecanoyl-ACP (n-C18:0ACP) in the cytosol. Enoyl-[acyl-carrier-protein] reductase (NADH) (n-C18:0) (EC 1.3.1.9), encoded by WP_011765302.1 or WP_011765861.1 or WP_065339950.1.
- H+ + NADPH + Trans-octadec-2-enoyl-[acyl-carrier protein] => NADP+ + Octadecanoyl-ACP (n-C18:0ACP) in the cytosol. Enoyl-[acyl-carrier-protein] reductase (NADPH) (n-C18:0) (EC 1.3.1.10), encoded by WP_011765302.1 or WP_011765861.1.
- Acyl carrier protein + ATP + Tetradecanoate (n-C14:0) => AMP + Myristoyl-ACP (n-C14:0ACP) + Diphosphate in the cytosol. Acyl-[acyl-carrier-protein] synthetase (n-C14:0) (EC 6.2.1.20), encoded by WP_065339395.1 or WP_065341148.1 or WP_084018127.1 or (WP_011765359.1 and WP_084018127.1).
- H2O + Myristoyl-ACP (n-C14:0ACP) => Acyl carrier protein + H+ + Tetradecanoate (n-C14:0) in the cytosol. Fatty-acyl-ACP hydrolase (EC 3.1.2.14), encoded by WP_065340656.1.
- Acyl carrier protein + ATP + Tetradecenoate (n-C14:1) => AMP + Diphosphate + Cis-tetradec-7-enoyl-[acyl-carrier protein] (n-C14:1) in the cytosol. Acyl-[acyl-carrier-protein] synthetase  (n-C14:1) (EC 6.2.1.20), encoded by WP_065339395.1 or WP_065341148.1 or WP_084018127.1 or (WP_011765359.1 and WP_084018127.1).
- H+ + Malonyl-[acyl-carrier protein] + Cis-tetradec-7-enoyl-[acyl-carrier protein] (n-C14:1) => 3-oxo-cis-palm-9-eoyl-[acyl-carrier protein] + Acyl carrier protein + CO2 in the cytosol. 3-oxoacyl-[acyl-carrier-protein] synthase (n-C16:1) (EC 2.3.1.41), encoded by WP_011765356.1 or WP_011765360.1 or WP_065339462.1 or WP_065341539.1.
- 3-oxo-cis-palm-9-eoyl-[acyl-carrier protein] + H+ + NADPH => (R)-3-hydroxy-cis-palm-9-eoyl-[acyl-carrier protein] + NADP+ in the cytosol. 3-oxoacyl-[acyl-carrier-protein] reductase (n-C16:1) (EC 1.1.1.100), encoded by WP_011764756.1 or WP_011764757.1 or WP_065340209.1 or WP_065340279.1.
- (R)-3-hydroxy-cis-palm-9-eoyl-[acyl-carrier protein] => H2O + Trans-3-cis-9-palmitoleoyl-[acyl-carrier protein] in the cytosol. 3-hydroxyacyl-[acyl-carrier-protein] dehydratase (n-C16:1) (EC 4.2.1.61), encoded by WP_011765631.1.
- H+ + NADH + Trans-3-cis-9-palmitoleoyl-[acyl-carrier protein] => Cis-hexadec-9-enoyl-[acyl-carrier protein] (n-C16:1) + NAD+ in the cytosol. Enoyl-[acyl-carrier-protein] reductase (NADH) (n-C16:1) (EC 1.3.1.9), encoded by WP_011765302.1 or WP_011765861.1 or WP_065339950.1.
- H+ + Cis-hexadec-9-enoyl-[acyl-carrier protein] (n-C16:1) + Malonyl-[acyl-carrier protein] => 3-oxo-cis-vacc-11-enoyl-[acyl-carrier protein] + Acyl carrier protein + CO2 in the cytosol. 3-oxoacyl-[acyl-carrier-protein] synthase (n-C18:1) (EC 2.3.1.179), encoded by WP_011765356.1 or WP_011765360.1 or WP_065339462.1 or WP_065341539.1.
- 3-oxo-cis-vacc-11-enoyl-[acyl-carrier protein] + H+ + NADPH => (R)-3-hydroxy-cis-vacc-11-enoyl-[acyl-carrier protein] + NADP+ in the cytosol. 3-oxoacyl-[acyl-carrier-protein] reductase (n-C18:1) (EC 1.1.1.100), encoded by WP_011764756.1 or WP_011764757.1 or WP_065340209.1 or WP_065340279.1.
- (R)-3-hydroxy-cis-vacc-11-enoyl-[acyl-carrier protein] => H2O + Trans-3-cis-11-vacceoyl-[acyl-carrier protein] in the cytosol. 3-hydroxyacyl-[acyl-carrier-protein] dehydratase (n-C18:1) (EC 4.2.1.61), encoded by WP_011765631.1.
- H+ + NADH + Trans-3-cis-11-vacceoyl-[acyl-carrier protein] => NAD+ + Cis-octadec-11-enoyl-[acyl-carrier protein] (n-C18:1) in the cytosol. Enoyl-[acyl-carrier-protein] reductase (NADH) (n-C18:1) (EC 1.3.1.9), encoded by WP_011765302.1 or WP_011765861.1 or WP_065339950.1.
- H+ + NADPH + Trans-3-cis-11-vacceoyl-[acyl-carrier protein] => NADP+ + Cis-octadec-11-enoyl-[acyl-carrier protein] (n-C18:1) in the cytosol. Enoyl-[acyl-carrier-protein] reductase (NADPH) (n-C18:1) (EC 1.3.1.10), encoded by WP_011765302.1 or WP_011765861.1.
- Acyl carrier protein + ATP + Hexadecanoate (n-C16:0) => AMP + Palmitoyl-ACP (n-C16:0ACP) + Diphosphate in the cytosol. Acyl-[acyl-carrier-protein] synthetase  (n-C16:0) (EC 6.2.1.20), encoded by WP_065339395.1 or WP_065341148.1 or WP_084018127.1 or (WP_011765359.1 and WP_084018127.1).
- H2O + Palmitoyl-ACP (n-C16:0ACP) => Acyl carrier protein + H+ + Hexadecanoate (n-C16:0) in the cytosol. Fatty-acyl-ACP hydrolase (EC 3.1.2.14), encoded by WP_065340656.1.
- Acyl carrier protein + ATP + Hexadecenoate (n-C16:1) => AMP + Cis-hexadec-9-enoyl-[acyl-carrier protein] (n-C16:1) + Diphosphate in the cytosol. Acyl-[acyl-carrier-protein] synthetase  (n-C16:1), encoded by WP_065339395.1 or WP_065341148.1 or WP_084018127.1 or (WP_011765359.1 and WP_084018127.1).
- H2O + Cis-hexadec-9-enoyl-[acyl-carrier protein] (n-C16:1) => Acyl carrier protein + H+ + Hexadecenoate (n-C16:1) in the cytosol. Fatty-acyl-ACP hydrolase (EC 3.1.2.14), encoded by WP_065340656.1.
- Acyl carrier protein + ATP + Octadecenoate (n-C18:1) => AMP + Cis-octadec-11-enoyl-[acyl-carrier protein] (n-C18:1) + Diphosphate in the cytosol. Acyl-[acyl-carrier-protein] synthetase  (n-C18:1), encoded by WP_065339395.1 or WP_065341148.1 or WP_084018127.1 or (WP_011765359.1 and WP_084018127.1).
- Acyl carrier protein + ATP + Octadecanoate (n-C18:0) => AMP + Octadecanoyl-ACP (n-C18:0ACP) + Diphosphate in the cytosol. Acyl-[acyl-carrier-protein] synthetase  (n-C18:0) (EC 6.2.1.20), encoded by WP_065339395.1 or WP_065341148.1 or (WP_011765359.1 and WP_084018127.1).
- Acyl carrier protein + ATP + Dodecanoate (n-C12:0) => AMP + Dodecanoyl-ACP (n-C12:0ACP) + Diphosphate in the cytosol. Acyl-[acyl-carrier-protein] synthetase  (n-C12:0) (EC 6.2.1.), encoded by WP_065339395.1 or WP_065341148.1 or (WP_011765359.1 and WP_084018127.1).
- Dodecanoyl-ACP (n-C12:0ACP) + H2O => Acyl carrier protein + Dodecanoate (n-C12:0) + H+ in the cytosol. Fatty-acyl-ACP hydrolase (EC 3.1.2.21), encoded by WP_065340656.1.
- Acyl carrier protein + ATP + Decanoate (n-C10:0) => AMP + Decanoyl-ACP (n-C10:0ACP) + Diphosphate in the cytosol. Acyl-[acyl-carrier-protein] synthetase  (n-C10:0) (EC 6.2.1.20), encoded by WP_065339395.1 or WP_065341148.1 or (WP_011765359.1 and WP_084018127.1).
- Decanoyl-ACP (n-C10:0ACP) + H2O => Acyl carrier protein + Decanoate (n-C10:0) + H+ in the cytosol. Fatty-acyl-ACP hydrolase (EC 3.1.2.21), encoded by WP_065340656.1.
- Acyl carrier protein + ATP + Octanoate (n-C8:0) => AMP + Octanoyl-ACP (n-C8:0ACP) + Diphosphate in the cytosol. Acyl-[acyl-carrier-protein] synthetase  (n-C8:0) (EC 6.2.1.), encoded by WP_065339395.1 or WP_065341148.1 or (WP_011765359.1 and WP_084018127.1).
- H2O + Octanoyl-ACP (n-C8:0ACP) => Acyl carrier protein + H+ + Octanoate (n-C8:0) in the cytosol. Fatty-acyl-ACP hydrolase (EC 3.1.2.21), encoded by WP_065340656.1.
- H+ + NADPH + Trans-3-cis-9-palmitoleoyl-[acyl-carrier protein] => Cis-hexadec-9-enoyl-[acyl-carrier protein] (n-C16:1) + NADP+ in the cytosol. Enoyl-[acyl-carrier-protein] reductase (NADPH) (n-C16:1) (EC 1.3.1.10), encoded by WP_011765302.1 or WP_011765861.1.
- H2O + Cis-tetradec-7-enoyl-[acyl-carrier protein] (n-C14:1) => Acyl carrier protein + H+ + Tetradecenoate (n-C14:1) in the cytosol. Fatty-acyl-ACP hydrolase (EC 3.1.2.14), encoded by WP_065340656.1.
- H+ + NADPH + Trans-Hexadec-2-enoyl-[acyl-carrier protein] => NADP+ + Palmitoyl-ACP (n-C16:0ACP) in the cytosol. Enoyl-[acyl-carrier-protein] reductase (NADPH) (n-C16:0) (EC 1.3.1.10), encoded by WP_011765302.1 or WP_011765861.1.
- H+ + NADPH + Trans-Tetradec-2-enoyl-[acyl-carrier protein] => Myristoyl-ACP (n-C14:0ACP) + NADP+ in the cytosol. Enoyl-[acyl-carrier-protein] reductase (NADPH) (n-C14:0) (EC 2.3.1.86), encoded by WP_011765302.1 or WP_011765861.1.
- H+ + NADPH + Trans-Dodec-2-enoyl-[acyl-carrier protein] => Dodecanoyl-ACP (n-C12:0ACP) + NADP+ in the cytosol. Enoyl-[acyl-carrier-protein] reductase (NADPH) (n-C12:0) (EC 2.3.1.86), encoded by WP_011765302.1 or WP_011765861.1.
- H+ + NADPH + Trans-Dec-2-enoyl-[acyl-carrier protein] => Decanoyl-ACP (n-C10:0ACP) + NADP+ in the cytosol. Enoyl-[acyl-carrier-protein] reductase (NADPH) (n-C10:0) (EC 2.3.1.86), encoded by WP_011765302.1 or WP_011765861.1.
- Trans-Dec-2-enoyl-[acyl-carrier protein] <=> Cis-dec-3-enoyl-[acyl-carrier protein] (n-C10:1) in the cytosol. Trans-2-decenoyl-ACP isomerase, encoded by WP_011765631.1.
- Cis-dec-3-enoyl-[acyl-carrier protein] (n-C10:1) + H+ + Malonyl-[acyl-carrier protein] => 3-oxo-cis-dodec-5-enoyl-[acyl-carrier protein] + Acyl carrier protein + CO2 in the cytosol. 3-oxoacyl-[acyl-carrier-protein] synthase (n-C12:1) (EC 2.3.1.41), encoded by WP_011765356.1 or WP_011765360.1 or WP_065339462.1 or WP_065341539.1.
- 3-oxo-cis-dodec-5-enoyl-[acyl-carrier protein] + H+ + NADPH => (R)-3-hydroxy-cis-dodec-5-enoyl-[acyl-carrier protein] + NADP+ in the cytosol. 3-oxoacyl-[acyl-carrier-protein] reductase (n-C12:1) (EC 1.1.1.100), encoded by WP_011764756.1 or WP_011764757.1 or WP_065340209.1 or WP_065340279.1.
- (R)-3-hydroxy-cis-dodec-5-enoyl-[acyl-carrier protein] => H2O + Trans-3-cis-5-dodecenoyl-[acyl-carrier protein] in the cytosol. 3-hydroxyacyl-[acyl-carrier-protein] dehydratase (n-C12:1) (EC 4.2.1.61), encoded by WP_011765631.1.
- H+ + NADH + Trans-3-cis-5-dodecenoyl-[acyl-carrier protein] => Cis-dodec-5-enoyl-[acyl-carrier protein] (n-C12:1) + NAD+ in the cytosol. Enoyl-[acyl-carrier-protein] reductase (NADH) (n-C12:1) (EC 1.3.1.9), encoded by WP_011765302.1 or WP_011765861.1 or WP_065339950.1.
- Cis-dodec-5-enoyl-[acyl-carrier protein] (n-C12:1) + H+ + Malonyl-[acyl-carrier protein] => 3-oxo-cis-myristol-7-eoyl-[acyl-carrier protein] + Acyl carrier protein + CO2 in the cytosol. 3-oxoacyl-[acyl-carrier-protein] synthase (n-C14:1) (EC 2.3.1.41), encoded by WP_011765356.1 or WP_011765360.1 or WP_065339462.1 or WP_065341539.1.
- 3-oxo-cis-myristol-7-eoyl-[acyl-carrier protein] + H+ + NADPH => (R)-3-hydroxy-cis-myristol-7-eoyl-[acyl-carrier protein] + NADP+ in the cytosol. 3-oxoacyl-[acyl-carrier-protein] reductase (n-C14:1) (EC 1.1.1.100), encoded by WP_011764756.1 or WP_011764757.1 or WP_065340209.1 or WP_065340279.1.
- (R)-3-hydroxy-cis-myristol-7-eoyl-[acyl-carrier protein] => H2O + Trans-3-cis-7-myristoleoyl-[acyl-carrier protein] in the cytosol. 3-hydroxyacyl-[acyl-carrier-protein] dehydratase (n-C14:1) (EC 4.2.1.61), encoded by WP_011765631.1.
- H+ + NADH + Trans-3-cis-7-myristoleoyl-[acyl-carrier protein] => NAD+ + Cis-tetradec-7-enoyl-[acyl-carrier protein] (n-C14:1) in the cytosol. Enoyl-[acyl-carrier-protein] reductase (NADH) (n-C14:1) (EC 1.3.1.9), encoded by WP_011765302.1 or WP_011765861.1 or WP_065339950.1.
- H+ + NADPH + Trans-3-cis-7-myristoleoyl-[acyl-carrier protein] => NADP+ + Cis-tetradec-7-enoyl-[acyl-carrier protein] (n-C14:1) in the cytosol. Enoyl-[acyl-carrier-protein] reductase (NADPH) (n-C14:1) (EC 1.3.1.10), encoded by WP_011765302.1 or WP_011765861.1.
- H+ + NADPH + Trans-3-cis-5-dodecenoyl-[acyl-carrier protein] => Cis-dodec-5-enoyl-[acyl-carrier protein] (n-C12:1) + NADP+ in the cytosol. Enoyl-[acyl-carrier-protein] reductase (NADPH) (n-C12:1) (EC 1.3.1.10), encoded by WP_011765302.1 or WP_011765861.1.
- H+ + NADPH + Trans-Oct-2-enoyl-[acyl-carrier protein] => NADP+ + Octanoyl-ACP (n-C8:0ACP) in the cytosol. Enoyl-[acyl-carrier-protein] reductase (NADPH) (n-C8:0) (EC 2.3.1.86), encoded by WP_011765302.1 or WP_011765861.1.
- H+ + NADPH + Trans-Hex-2-enoyl-[acyl-carrier protein] => Hexanoyl-ACP (n-C6:0ACP) + NADP+ in the cytosol. Enoyl-[acyl-carrier-protein] reductase (NADPH) (n-C6:0) (EC 2.3.1.86), encoded by WP_011765302.1 or WP_011765861.1.
- But-2-enoyl-[acyl-carrier protein] + H+ + NADPH => Butyryl-ACP (n-C4:0ACP) + NADP+ in the cytosol. Enoyl-[acyl-carrier-protein] reductase (NADPH) (n-C4:0) (EC 2.3.1.86), encoded by WP_011765302.1 or WP_011765861.1.
- 2 D-Alanine + ATP <=> ADP + D-Alanyl-D-alanine + H+ + Phosphate in the cytosol. D-alanine-D-alanine ligase (reversible) (EC 6.3.2.4), encoded by WP_011764620.1.
- D-Alanyl-D-alanine + ATP + UDP-N-acetylmuramoyl-L-alanyl-D-gamma-glutamyl-meso-2,6-diaminopimelate => ADP + H+ + Phosphate + UDP-N-acetylmuramoyl-L-alanyl-D-glutamyl-meso-2,6-diaminopimeloyl-D-alanyl-D-alanine in the cytosol. UDP-N-acetylmuramoyl-L-alanyl-D-glutamyl-meso-2,6-diaminopimeloyl-D-alanyl-D-alanine synthetase (EC 6.3.2.10), encoded by WP_065339806.1.
- Undecaprenyl phosphate + UDP-N-acetylmuramoyl-L-alanyl-D-glutamyl-meso-2,6-diaminopimeloyl-D-alanyl-D-alanine => Undecaprenyl-diphospho-N-acetylmuramoyl-L-alanyl-D-glutamyl-meso-2,6-diaminopimeloyl-D-alanyl-D-alanine + UMP in the cytosol. Phospho-N-acetylmuramoyl-pentapeptide-transferase (meso-2,6-diaminopimelate) (EC 2.7.8.13), encoded by WP_011764615.1.
- UDP-N-acetyl-D-glucosamine + Undecaprenyl-diphospho-N-acetylmuramoyl-L-alanyl-D-glutamyl-meso-2,6-diaminopimeloyl-D-alanyl-D-alanine => H+ + Undecaprenyl-diphospho-N-acetylmuramoyl-(N-acetylglucosamine)-L-ala-D-glu-meso-2,6-diaminopimeloyl-D-ala-D-ala + UDP in the cytosol. UDP-N-acetylglucosamine-N-acetylmuramyl-(pentapeptide)pyrophosphoryl-undecaprenol N-acetylglucosamine transferase (EC 2.4.1.227), encoded by WP_065339808.1.
- Ethanolamine => Acetaldehyde + Ammonium in the cytosol. Ethanolamine ammonia-lyase (EC 4.3.1.7), encoded by WP_065341493.1 and WP_065341494.1.
- ATP [cytosol] + CoA [cytosol] + Decanoate (n-C10:0) [periplasm] + H+ [periplasm] => AMP [cytosol] + Decanoyl-CoA (n-C10:0CoA) [cytosol] + H+ [cytosol] + Diphosphate [cytosol]. Fatty-acid-CoA ligase (decanoate transport via vectoral Co-A coupling), encoded by WP_011765428.1 or WP_011767169.1 or WP_065339905.1 or WP_065341081.1.
- ATP [cytosol] + CoA [cytosol] + Dodecanoate (n-C12:0) [periplasm] + H+ [periplasm] => AMP [cytosol] + Dodecanoyl-CoA (n-C12:0CoA) [cytosol] + H+ [cytosol] + Diphosphate [cytosol]. Fatty-acid-CoA ligase (dodecanoate transport via vectoral Co-A coupling), encoded by WP_011765428.1 or WP_011767169.1 or WP_065339905.1 or WP_065341081.1.
- ATP [cytosol] + CoA [cytosol] + H+ [periplasm] + Tetradecanoate (n-C14:0) [periplasm] => AMP [cytosol] + H+ [cytosol] + Diphosphate [cytosol] + Tetradecanoyl-CoA (n-C14:0CoA) [cytosol]. Fatty-acid-CoA ligase (tetradecanoate transport via vectoral Co-A coupling), encoded by WP_011765428.1 or WP_011767169.1 or WP_065339905.1 or WP_065341081.1.
- H2O + Tetradecanoyl-CoA (n-C14:0CoA) => CoA + H+ + Tetradecanoate (n-C14:0) in the cytosol. Fatty-acid-CoA thioesterase (tetradecanoate) (EC 3.1.2.2), encoded by WP_011765000.1.
- ATP [cytosol] + CoA [cytosol] + H+ [periplasm] + Tetradecenoate (n-C14:1) [periplasm] => AMP [cytosol] + H+ [cytosol] + Diphosphate [cytosol] + Tetradecenoyl-CoA (n-C14:1CoA) [cytosol]. Fatty-acid-CoA ligase (tetradecenoate transport via vectoral Co-A coupling), encoded by WP_011765428.1 or WP_011767169.1 or WP_065339905.1 or WP_065341081.1.
- ATP [cytosol] + CoA [cytosol] + H+ [periplasm] + Hexadecanoate (n-C16:0) [periplasm] => AMP [cytosol] + H+ [cytosol] + Palmitoyl-CoA (n-C16:0CoA) [cytosol] + Diphosphate [cytosol]. Fatty-acid-CoA ligase (hexadecanoate transport via vectoral Co-A coupling), encoded by WP_011765428.1 or WP_011767169.1 or WP_065339905.1 or WP_065341081.1.
- H2O + Palmitoyl-CoA (n-C16:0CoA) => CoA + H+ + Hexadecanoate (n-C16:0) in the cytosol. Fatty-acid-CoA thioesterase (hexadecanoate) (EC 3.1.2.22), encoded by WP_011765000.1.
- ATP [cytosol] + CoA [cytosol] + H+ [periplasm] + Hexadecenoate (n-C16:1) [periplasm] => AMP [cytosol] + H+ [cytosol] + Hexadecenoyl-CoA (n-C16:1CoA) [cytosol] + Diphosphate [cytosol]. Fatty-acid-CoA ligase (hexadecenoate transport via vectoral Co-A coupling), encoded by WP_011765428.1 or WP_011767169.1 or WP_065339905.1 or WP_065341081.1.
- H2O + Hexadecenoyl-CoA (n-C16:1CoA) => CoA + H+ + Hexadecenoate (n-C16:1) in the cytosol. Fatty-acid-CoA thioesterase (hexadecenoate), encoded by WP_011765000.1.
- ATP [cytosol] + CoA [cytosol] + H+ [periplasm] + Octadecanoate (n-C18:0) [periplasm] => AMP [cytosol] + H+ [cytosol] + Diphosphate [cytosol] + Stearoyl-CoA (n-C18:0CoA) [cytosol]. Fatty-acid-CoA ligase (octadecanoate transport via vectoral Co-A coupling), encoded by WP_011765428.1 or WP_011767169.1 or WP_065339905.1 or WP_065341081.1.
- ATP [cytosol] + CoA [cytosol] + H+ [periplasm] + Octadecenoate (n-C18:1) [periplasm] => AMP [cytosol] + H+ [cytosol] + Octadecenoyl-CoA (n-C18:1CoA) [cytosol] + Diphosphate [cytosol]. Fatty-acid-CoA ligase (octadecenoate transport via vectoral Co-A coupling), encoded by WP_011765428.1 or WP_011767169.1 or WP_065339905.1 or WP_065341081.1.
- ATP [cytosol] + CoA [cytosol] + H+ [periplasm] + Hexanoate (n-C6:0) [periplasm] => AMP [cytosol] + H+ [cytosol] + Hexanoyl-CoA (n-C6:0CoA) [cytosol] + Diphosphate [cytosol]. Fatty-acid-CoA ligase (hexanoate transport via vectoral Co-A coupling), encoded by WP_011765428.1 or WP_011767169.1 or WP_065339905.1 or WP_065341081.1.
- ATP [cytosol] + CoA [cytosol] + H+ [periplasm] + Octanoate (n-C8:0) [periplasm] => AMP [cytosol] + H+ [cytosol] + Octanoyl-CoA (n-C8:0CoA) [cytosol] + Diphosphate [cytosol]. Fatty-acid-CoA ligase (octanoate transport via vectoral Co-A coupling), encoded by WP_011765428.1 or WP_011767169.1 or WP_065339905.1 or WP_065341081.1.
- Acetyl-CoA + D-Glucosamine 1-phosphate => N-Acetyl-D-glucosamine 1-phosphate + CoA + H+ in the cytosol. Glucosamine-1-phosphate N-acetyltransferase (EC 2.3.1.157), encoded by WP_065341386.1.
- N-Acetyl-D-glucosamine 1-phosphate + H+ + UTP => Diphosphate + UDP-N-acetyl-D-glucosamine in the cytosol. UDP-N-acetylglucosamine diphosphorylase (EC 2.7.7.23), encoded by WP_065341386.1.
- Phosphoenolpyruvate + UDP-N-acetyl-D-glucosamine => Phosphate + UDP-N-acetyl-3-O-(1-carboxyvinyl)-D-glucosamine in the cytosol. UDP-N-acetylglucosamine 1-carboxyvinyltransferase (EC 2.5.1.7), encoded by WP_065339765.1.
- H+ + NADPH + UDP-N-acetyl-3-O-(1-carboxyvinyl)-D-glucosamine => NADP+ + UDP-N-acetylmuramate in the cytosol. UDP-N-acetylenolpyruvoylglucosamine reductase (EC 1.3.1.98), encoded by WP_065341416.1.
- L-Alanine + ATP + UDP-N-acetylmuramate => ADP + H+ + Phosphate + UDP-N-acetylmuramoyl-L-alanine in the cytosol. UDP-N-acetylmuramoyl-L-alanine synthetase (EC 6.3.2.8), encoded by WP_065339809.1.
- ATP + D-Glutamate + UDP-N-acetylmuramoyl-L-alanine => ADP + H+ + Phosphate + UDP-N-acetylmuramoyl-L-alanyl-D-glutamate in the cytosol. UDP-N-acetylmuramoyl-L-alanyl-D-glutamate synthetase (EC 6.3.2.9), encoded by WP_065339807.1.
- Meso-2,6-Diaminoheptanedioate + ATP + UDP-N-acetylmuramoyl-L-alanyl-D-glutamate => ADP + H+ + Phosphate + UDP-N-acetylmuramoyl-L-alanyl-D-gamma-glutamyl-meso-2,6-diaminopimelate in the cytosol. UDP-N-acetylmuramoyl-L-alanyl-D-glutamyl-meso-2,6-diaminopimelate synthetase (EC 6.3.2.13), encoded by WP_065339805.1.
- DTTP + D-Glucose 1-phosphate + H+ => DTDPglucose + Diphosphate in the cytosol. Glucose-1-phosphate thymidylyltransferase (EC 2.7.7.24), encoded by WP_065340377.1 or WP_065341363.1.
- DTDPglucose => DTDP-4-dehydro-6-deoxy-D-glucose + H2O in the cytosol. DTDPglucose 4,6-dehydratase (EC 4.2.1.46), encoded by WP_065340379.1 or WP_065341785.1.
- DTDP-4-dehydro-6-deoxy-D-glucose => DTDP-4-dehydro-6-deoxy-L-mannose in the cytosol. DTDP-4-dehydrorhamnose 3,5-epimerase (EC 5.1.3.13), encoded by WP_065340376.1.
- DTDP-4-dehydro-6-deoxy-L-mannose + H+ + NADPH => DTDP-L-rhamnose + NADP+ in the cytosol. DTDP-4-dehydrorhamnose reductase (EC 1.1.1.133), encoded by WP_065340378.1.
- D-Glucose 1-phosphate + H+ + UTP => Diphosphate + UDPglucose in the cytosol. UTP-glucose-1-phosphate uridylyltransferase (irreversible) (EC 2.7.7.9), encoded by WP_011765731.1.
- H2O + 2 NAD+ + UDPglucose => 3 H+ + 2 NADH + UDP-D-glucuronate in the cytosol. UDPglucose 6-dehydrogenase (EC 1.1.1.22), encoded by WP_011765963.1 or WP_065339923.1 or WP_065341204.1.
- D-Fructose 6-phosphate + L-Glutamine => D-Glucosamine 6-phosphate + L-Glutamate in the cytosol. Glutamine-fructose-6-phosphate transaminase (EC 2.6.1.16), encoded by WP_065341385.1.
- D-Glucosamine 1-phosphate <=> D-Glucosamine 6-phosphate in the cytosol. Phosphoglucosamine mutase (EC 5.4.2.10), encoded by WP_065340083.1.
- D-Glutamate <=> L-Glutamate in the cytosol. Glutamate racemase (EC 5.1.1.3), encoded by WP_011766481.1.
- GDP + H+ + D-Mannose 1-phosphate => GDP-D-mannose + Phosphate in the cytosol. Mannose-1-phosphate guanylyltransferase (GDP) (EC 2.7.7.22), encoded by WP_011765816.1 or WP_011766615.1.
- GDP-D-mannose + H2O => GDP + H+ + D-Mannose in the cytosol. GDP-mannose mannosyl hydrolase, no gene assigned.
- H2O + 1D-myo-Inositol 1-phosphate => Myo-Inositol + Phosphate in the cytosol. Myo-inositol 1-phosphatase (EC 3.1.3.25), encoded by WP_011766559.1 or WP_065340463.1 or WP_065341488.1.
- H2O + Undecaprenyl diphosphate => H+ + Phosphate + Undecaprenyl phosphate in the cytosol. Undecaprenyl-diphosphatase, encoded by WP_011764447.1 or WP_065341710.1.